Target: BRCC3
Organism: Homo sapiens
Evidence: text mining, prediction, high-throughput screens or automatic expansion of pathway diagrams; not curated as such by hand
Identifier: P46736
Protein name: Lys-63-specific deubiquitinase BRCC36

Text-mined or predicted regulation:
Transcription factors without a cited paper, each regulates transcription of BRCC3: CTCF [ARACNe-GTEx, PAZAR, DoRothEA confidence D]; ETS1 [JASPAR, PAZAR, DoRothEA confidence C]; FOXA1, SOX2, STAT1 [PAZAR, DoRothEA confidence D]